A KEGG organism pathway
Organism: Candidatus Pseudomonas adelgestsugas (Prokaryotes > Bacteria > other Gammaproteobacteria > Pseudomonas)
The steps and any description are KEGG's general ones. This genome's genes are matched to them by orthology.

[Reaction sequence 1]
1) UMP <=> UDP. ATP + UMP <=> ADP + UDP (R00158, EC 2.7.4.22). Catalysed by uridylate kinase: pyrH (C3B55_00769).
2) UDP <=> UTP. ATP + UDP <=> ADP + UTP (R00156, EC 2.7.4.6). Catalysed by nucleoside-diphosphate kinase: ndk (C3B55_00957).
3) UTP => CTP. ATP + UTP + Ammonia <=> ADP + Orthophosphate + CTP (R00571, EC 6.3.4.2). Catalysed by CTP synthase: pyrG (C3B55_00754). Alternatively: ATP + UTP + L-Glutamine + H2O <=> ADP + Orthophosphate + CTP + L-Glutamate (R00573, EC 6.3.4.2). Catalysed by CTP synthase: pyrG.
4) CTP <=> CDP. ATP + CDP <=> ADP + CTP (R00570, EC 2.7.4.6). Catalysed by nucleoside-diphosphate kinase: ndk.

[Reaction sequence 2]
1) ADP => dADP. dADP + Thioredoxin disulfide + H2O <=> Thioredoxin + ADP (R02017, EC 1.17.4.1). Catalysed by ribonucleoside-diphosphate reductase alpha chain: nrdA (C3B55_00887); ribonucleoside-diphosphate reductase beta chain: nrdB (C3B55_00473).
2) dADP => dATP. ATP + dADP <=> ADP + dATP (R01137, EC 2.7.4.6). Catalysed by nucleoside-diphosphate kinase: ndk.
3) New starting compound: GDP => dGDP. dGDP + Thioredoxin disulfide + H2O <=> GDP + Thioredoxin (R02019, EC 1.17.4.1). Catalysed by ribonucleoside-diphosphate reductase alpha chain: nrdA; ribonucleoside-diphosphate reductase beta chain: nrdB.
4) dGDP => dGTP. ATP + dGDP <=> ADP + dGTP (R01857, EC 2.7.4.6). Catalysed by nucleoside-diphosphate kinase: ndk.
5) New starting compound: CDP => dCDP. dCDP + Thioredoxin disulfide + H2O <=> Thioredoxin + CDP (R02024, EC 1.17.4.1). Catalysed by ribonucleoside-diphosphate reductase alpha chain: nrdA; ribonucleoside-diphosphate reductase beta chain: nrdB.
6) dCDP <=> dCTP. ATP + dCDP <=> ADP + dCTP (R02326, EC 2.7.4.6). Catalysed by nucleoside-diphosphate kinase: ndk.
7) New starting compound: UDP => dUDP. dUDP + Thioredoxin disulfide + H2O <=> Thioredoxin + UDP (R02018, EC 1.17.4.1). Catalysed by ribonucleoside-diphosphate reductase alpha chain: nrdA; ribonucleoside-diphosphate reductase beta chain: nrdB.
8) dUDP <=> dUTP. ATP + dUDP <=> ADP + dUTP (R02331, EC 2.7.4.6). Catalysed by nucleoside-diphosphate kinase: ndk.

[Reaction sequence 3]
1) L-Glutamine => Carbamoyl phosphate. 2 ATP + L-Glutamine + HCO3- + H2O <=> 2 ADP + Orthophosphate + L-Glutamate + Carbamoyl phosphate (R00575, EC 6.3.5.5). Catalysed by carbamoyl-phosphate synthase large subunit: carB (C3B55_00362); carbamoyl-phosphate synthase small subunit: carA (C3B55_00361).
2) Carbamoyl phosphate => N-Carbamoyl-L-aspartate. Carbamoyl phosphate + L-Aspartate <=> Orthophosphate + N-Carbamoyl-L-aspartate (R01397, EC 2.1.3.2). Catalysed by aspartate carbamoyltransferase catalytic subunit: pyrB (C3B55_00089).
3) N-Carbamoyl-L-aspartate <=> (S)-Dihydroorotate. (S)-Dihydroorotate + H2O <=> N-Carbamoyl-L-aspartate (R01993, EC 3.5.2.3). Catalysed by dihydroorotase: pyrC_1 (C3B55_00088), pyrC_2 (C3B55_00784).
4) (S)-Dihydroorotate <=> Orotate. (S)-Dihydroorotate + Quinone <=> Orotate + Hydroquinone (R01868, EC 1.3.5.2). Catalysed by dihydroorotate dehydrogenase: pyrD (C3B55_00860).
5) Orotate + 5-Phospho-alpha-D-ribose 1-diphosphate <=> Orotidine 5'-phosphate. Orotidine 5'-phosphate + Diphosphate <=> Orotate + 5-Phospho-alpha-D-ribose 1-diphosphate (R01870, EC 2.4.2.10). Catalysed by orotate phosphoribosyltransferase: pyrE (C3B55_00030).
6) Orotidine 5'-phosphate => UMP. Orotidine 5'-phosphate <=> UMP + CO2 (R00965, EC 4.1.1.23). Catalysed by orotidine-5'-phosphate decarboxylase: pyrF (C3B55_00647).

[Reaction sequence 4 (genes listed for only part of it)]
1) UDP => dUDP. Reaction R02018 (nrdA, nrdB), as in step 7 of reaction sequence 2.
2) dUDP <=> dUTP. Reaction R02331 (ndk), as in step 8 of reaction sequence 2.
3) dUTP => dUMP. Reaction R02100. No gene is listed for this step.
4) dUMP => dTMP. dUMP + 5,10-Methylenetetrahydrofolate <=> Dihydrofolate + dTMP (R02101, EC 2.1.1.45). Catalysed by thymidylate synthase: thyA (C3B55_00071).
5) dTMP => dTDP. ATP + dTMP <=> ADP + dTDP (R02094, EC 2.7.4.9). Catalysed by dTMP kinase: tmk (C3B55_00874).
6) dTDP <=> dTTP. ATP + dTDP <=> ADP + dTTP (R02093, EC 2.7.4.6). Catalysed by nucleoside-diphosphate kinase: ndk.

[Further reactions]
* UMP => Uridine. UMP + H2O <=> Uridine + Orthophosphate (R00963, EC 3.1.3.5). Catalysed by 5'/3'-nucleotidase: surE (C3B55_00748).
* dUMP => dUDP. ATP + dUMP <=> ADP + dUDP (R02098, EC 2.7.4.9). Catalysed by dTMP kinase: tmk.
* dUMP => Deoxyuridine. dUMP + H2O <=> Deoxyuridine + Orthophosphate (R02102, EC 3.1.3.5). Catalysed by 5'/3'-nucleotidase: surE.
* dTMP => Thymidine. dTMP + H2O <=> Thymidine + Orthophosphate (R01569, EC 3.1.3.5). Catalysed by 5'/3'-nucleotidase: surE.
* CMP => Cytidine. CMP + H2O <=> Cytidine + Orthophosphate (R00511, EC 3.1.3.5). Catalysed by 5'/3'-nucleotidase: surE.
* CMP <=> CDP. ATP + CMP <=> ADP + CDP (R00512, EC 2.7.4.25). Catalysed by CMP/dCMP kinase: cmk (C3B55_00693).
* dCMP => Deoxycytidine. dCMP + H2O <=> Deoxycytidine + Orthophosphate (R01664, EC 3.1.3.5). Catalysed by 5'/3'-nucleotidase: surE.
* dCMP <=> dCDP. ATP + dCMP <=> ADP + dCDP (R01665, EC 2.7.4.25). Catalysed by CMP/dCMP kinase: cmk.
* 2'-Deoxy-5-hydroxymethylcytidine-5'-diphosphate => 2'-Deoxy-5-hydroxymethylcytidine-5'-triphosphate. 2'-Deoxy-5-hydroxymethylcytidine-5'-diphosphate + ATP <=> 2'-Deoxy-5-hydroxymethylcytidine-5'-triphosphate + ADP (R00139, EC 2.7.4.6). Catalysed by nucleoside-diphosphate kinase: ndk.
* dCTP => dUTP. dCTP + H2O <=> dUTP + Ammonia (R02325, EC 3.5.4.13). Catalysed by dCTP deaminase: dcd (C3B55_00744).
* 3'-UMP => Uridine. 3'-UMP + H2O <=> Uridine + Orthophosphate (R01877, EC 3.1.3.6). Catalysed by 5'/3'-nucleotidase: surE.
* 3'-CMP => Cytidine. 3'-CMP + H2O <=> Cytidine + Orthophosphate (R02370, EC 3.1.3.6). Catalysed by 5'/3'-nucleotidase: surE.

Name of this pathway: Pyrimidine metabolism - Candidatus Pseudomonas adelgestsugas
KEGG pathway pade00240
Class: Metabolism > Nucleotide metabolism

[Modules complete in this genome]
* Pyrimidine ribonucleotide biosynthesis, UMP => UDP/UTP,CDP/CTP (M00052)
* Deoxyribonucleotide biosynthesis, ADP/GDP/CDP/UDP => dATP/dGTP/dCTP/dUTP (M00053)
